Dioxin degradation - Heyndrickxia vini
KEGG pathway bvj00621
Organism: Heyndrickxia vini (Prokaryotes > Bacteria > Bacilli > Heyndrickxia)
The steps and any description are KEGG's general ones. This genome's genes are matched to them by orthology.
Only part of this genome's gene assignments is listed here.
Class: Metabolism > Xenobiotics biodegradation and metabolism

[Reactions]
2-Hydroxymuconate <=> gamma-Oxalocrotonate (R03966, EC 5.3.2.6). Catalysed by 4-oxalocrotonate tautomerase: I5776_20180.
